# Arginine biosynthesis - Streptomyces nigrescens
KEGG pathway snig00220
Organism: Streptomyces nigrescens (Prokaryotes > Bacteria > Actinomycetota > Streptomyces)
The steps and any description are KEGG's general ones. This genome's genes are matched to them by orthology.
Class: Metabolism > Amino acid metabolism

Ornithine-ammonia cycle (module M00978, complete in this genome):
1. Ammonia => L-Glutamine. ATP + L-Glutamate + Ammonia <=> ADP + Orthophosphate + L-Glutamine (R00253, EC 6.3.1.2). Catalysed by glutamine synthetase: HEK616_12520, HEK616_12830, glnA (HEK616_12950), HEK616_19500, HEK616_45120.
2. L-Glutamine => Carbamoyl phosphate. 2 ATP + L-Glutamine + HCO3- + H2O <=> 2 ADP + Orthophosphate + L-Glutamate + Carbamoyl phosphate (R00575, EC 6.3.5.5). Catalysed by carbamoyl-phosphate synthase large subunit: carB (HEK616_20790); carbamoyl-phosphate synthase small subunit: carA (HEK616_20780).
3. Carbamoyl phosphate => L-Citrulline. Carbamoyl phosphate + L-Ornithine <=> Orthophosphate + L-Citrulline (R01398, EC 2.1.3.3). Catalysed by ornithine carbamoyltransferase: argF (HEK616_51040).
4. L-Citrulline => N-(L-Arginino)succinate. ATP + L-Citrulline + L-Aspartate <=> AMP + Diphosphate + N-(L-Arginino)succinate (R01954, EC 6.3.4.5). Catalysed by argininosuccinate synthase: argG_2 (HEK616_77060), argG_1 (HEK616_19900).
5. N-(L-Arginino)succinate => L-Arginine. N-(L-Arginino)succinate <=> Fumarate + L-Arginine (R01086, EC 4.3.2.1). Catalysed by argininosuccinate lyase: argH (HEK616_19910).
6. L-Arginine => CO2 + Ammonia. L-Arginine + 2 H2O <=> L-Ornithine + CO2 + 2 Ammonia (R13308, EC 3.5.3.27). Catalysed by arginine dihydrolase: HEK616_67620.

Ornithine biosynthesis, glutamate => ornithine (module M00028, complete in this genome):
1. L-Glutamate => N-Acetyl-L-glutamate. Acetyl-CoA + L-Glutamate <=> CoA + N-Acetyl-L-glutamate (R00259, EC 2.3.1.1). Catalysed by amino-acid N-acetyltransferase: HEK616_65610; glutamate N-acetyltransferase / amino-acid N-acetyltransferase: argJ_1 (HEK616_19840), argJ_2 (HEK616_49010); N-acetylglutamate synthase: HEK616_59290.
2. N-Acetyl-L-glutamate => N-Acetyl-L-glutamate 5-phosphate. ATP + N-Acetyl-L-glutamate <=> ADP + N-Acetyl-L-glutamate 5-phosphate (R02649, EC 2.7.2.8). Catalysed by acetylglutamate kinase: argB (HEK616_19850).
3. N-Acetyl-L-glutamate 5-phosphate => N-Acetyl-L-glutamate 5-semialdehyde. N-Acetyl-L-glutamate 5-semialdehyde + Orthophosphate + NADP+ <=> N-Acetyl-L-glutamate 5-phosphate + NADPH + H+ (R03443, EC 1.2.1.38). Catalysed by N-acetyl-gamma-glutamyl-phosphate reductase: argC (HEK616_19830).
4. N-Acetyl-L-glutamate 5-semialdehyde => N-Acetylornithine. N-Acetylornithine + 2-Oxoglutarate <=> N-Acetyl-L-glutamate 5-semialdehyde + L-Glutamate (R02283, EC 2.6.1.11). Catalysed by acetylornithine/N-succinyldiaminopimelate aminotransferase: argD (HEK616_19860).
5. N-Acetylornithine <=> L-Ornithine. N-Acetylornithine + L-Glutamate <=> L-Ornithine + N-Acetyl-L-glutamate (R02282, EC 2.3.1.35). Catalysed by glutamate N-acetyltransferase / amino-acid N-acetyltransferase: argJ_1, argJ_2.

Further reactions:
L-Arginine => L-Ornithine + Urea. L-Arginine + H2O <=> L-Ornithine + Urea (R00551, EC 3.5.3.1). Catalysed by arginase: HEK616_80900.
L-Glutamate <=> Ammonia. L-Glutamate + NAD+ + H2O <=> 2-Oxoglutarate + Ammonia + NADH + H+ (R00243, EC 1.4.1.2). Catalysed by glutamate dehydrogenase: HEK616_03830.
L-Glutamate <=> Ammonia. L-Glutamate + NADP+ + H2O <=> 2-Oxoglutarate + Ammonia + NADPH + H+ (R00248, EC 1.4.1.4). Catalysed by glutamate dehydrogenase (NADP+): HEK616_55510.
L-Arginine <=> L-Citrulline. L-Arginine + H2O <=> L-Citrulline + Ammonia (R00552, EC 3.5.3.6). Catalysed by arginine deiminase: arcA (HEK616_51050).
L-Glutamine => Ammonia. L-Glutamine + H2O <=> L-Glutamate + Ammonia (R00256, EC 3.5.1.2, 6.3.5.5). Catalysed by glutaminase: glsA (HEK616_58060); carbamoyl-phosphate synthase large subunit: carB; carbamoyl-phosphate synthase small subunit: carA; phosphoribosylformylglycinamidine synthase subunit PurQ / glutaminase: purQ_2 (HEK616_72090), purQ_1 (HEK616_18290).
Urea => Ammonia + HCO3-. Urea + 2 H2O <=> HCO3- + 2 Ammonia (R13420, EC 3.5.1.5). Catalysed by urease subunit alpha: ureC2 (HEK616_55050), ureC1 (HEK616_39760); urease subunit beta: ureB (HEK616_39770); urease subunit gamma: ureA (HEK616_39780); urease subunit gamma/beta: ureAB (HEK616_55060).
2-Oxoglutarate => L-Glutamate. L-Alanine + 2-Oxoglutarate <=> Pyruvate + L-Glutamate (R00258, EC 2.6.1.2). Catalysed by alanine-synthesizing transaminase: HEK616_60420, HEK616_44610.
2-Oxoglutarate => L-Glutamate. L-Aspartate + 2-Oxoglutarate <=> Oxaloacetate + L-Glutamate (R00355, EC 2.6.1.1). Catalysed by aspartate aminotransferase: HEK616_73830, HEK616_25910.

Compounds on the reference map, across all species:
CO2; Ammonia; L-Glutamate; 2-Oxoglutarate; L-Aspartate; L-Arginine; L-Glutamine; L-Ornithine; Urea; Fumarate; Carbamoyl phosphate; L-Citrulline; N-Acetylornithine; N-Acetyl-L-glutamate; Urea-1-carboxylate; N-Acetyl-L-glutamate 5-semialdehyde; N-(L-Arginino)succinate; N-Acetyl-L-glutamate 5-phosphate; N-Acetyl-L-citrulline; LysW-L-glutamate; LysW-L-glutamyl 5-phosphate; LysW-L-glutamate 5-semialdehyde; LysW-L-ornithine

Modules complete in this genome:
Ornithine biosynthesis, glutamate => ornithine (M00028)
Arginine biosynthesis, ornithine => arginine (M00844)
Ornithine-ammonia cycle (M00978)

Related pathways:
Citrate cycle (TCA cycle); Pyrimidine metabolism; Alanine, aspartate and glutamate metabolism; Arginine and proline metabolism; D-Amino acid metabolism; Nitrogen metabolism
